Heme O biosynthesis in Pseudaestuariivita atlantica

Class: Porphyrin-containing compound metabolism. Proteins placed by automatic annotation (unreviewed entries).

Sub-pathway: heme O from protoheme
Step 1 of 1: heme o synthase (EC 2.5.1.141). Genes: ctaB (ATO11_05370, A0A0L1JSY4)
  heme b + (2E,6E)-farnesyl diphosphate + H2O = Fe(II)-heme o + diphosphate [RHEA:28070]
